Organism: Lachnoanaerobaculum umeaense. Proteins placed by automatic annotation (unreviewed entries).

Member: glycerol-3-phosphate dehydrogenase [NAD(P)(+)] (EC 1.1.1.94); glycerol-3-phosphate dehydrogenase (NAD(+)) (EC 1.1.1.8). Genes: gpsA (D4A81_07320, A0A385Q1Y6)
  sn-glycerol 3-phosphate + NAD(+) = dihydroxyacetone phosphate + NADH + H(+) [RHEA:11092]
  sn-glycerol 3-phosphate + NADP(+) = dihydroxyacetone phosphate + NADPH + H(+) [RHEA:11096]

Pathway: glycerophospholipid metabolism (membrane lipid metabolism) in Lachnoanaerobaculum umeaense.
